# Tyrosine metabolism - Sulfuracidifex metallicus
KEGG pathway smet00350
Organism: Sulfuracidifex metallicus (Prokaryotes > Archaea > Thermoproteota > Sulfuracidifex)
Genes are placed on KEGG's reference pathway by orthology. The organism may not use every step.
Class: Metabolism > Amino acid metabolism

Reactions
  L-Tyrosine <=> 3-(4-Hydroxyphenyl)pyruvate. L-Tyrosine + 2-Oxoglutarate <=> 3-(4-Hydroxyphenyl)pyruvate + L-Glutamate (R00734, EC 2.6.1.1, 2.6.1.9). Catalysed by aspartate aminotransferase: RQ359_000802; histidinol-phosphate aminotransferase: RQ359_000265, hisC (RQ359_000598).
